Pyridoxal 5'-phosphate salvage in Clunio marinus

Class: Cofactor metabolism. Proteins placed by automatic annotation (unreviewed entries).

Sub-pathway: pyridoxal 5'-phosphate from pyridoxal
Step 1 of 1: pyridoxal kinase (EC 2.7.1.35). Genes: putative Pyridoxal kinase (CLUMA_CG017553, A0A1J1IWC9)
  pyridoxal + ATP = pyridoxal 5'-phosphate + ADP + H(+) [RHEA:10224]
  pyridoxamine + ATP = pyridoxamine 5'-phosphate + ADP + H(+) [RHEA:25104]
  pyridoxine + ATP = pyridoxine 5'-phosphate + ADP + H(+) [RHEA:25108]

Not placed at a step:
Other members. Genes: CLUMA_CG011666 (A0A1J1IDL2)
